Proteasome - Thermococcus aciditolerans
KEGG pathway them03050
Organism: Thermococcus aciditolerans (Prokaryotes > Archaea > Methanobacteriota > Thermococcus)
Projected from a reference pathway through KEGG orthologs, so not all of it need apply to this organism.
Class: Genetic Information Processing > Folding, sorting and degradation

The proteasome is a protein-destroying apparatus involved in many essential cellular functions, such as regulation of cell cycle, cell differentiation, signal transduction pathways, antigen processing for appropriate immune responses, stress signaling, inflammatory responses, and apoptosis. It is capable of degrading a variety of cellular proteins in a rapid and timely fashion and most substrate proteins are modified by ubiquitin before their degradation by the proteasome. The proteasome is a large protein complex consisting of a proteolytic core called the 20S particle and ancillary factors that regulate its activity in various ways. The most common form is the 26S proteasome containing one 20S core particle and two 19S regulatory particles that enable the proteasome to degrade ubiquitinated proteins by an ATP-dependent mechanism. Another form is the immunoproteasome containing two 11S regulatory particles, PA28 alpha and PA28 beta, which are induced by interferon gamma under the conditions of intensified immune response. Other regulatory particles include PA28 gamma and PA200. Although PA28 gamma also belongs to a family of activators of the 20S proteasome, it is localized within the nucleus and forms a homoheptamer. PA28 gamma has been implicated in the regulation of cell cycle progression and apoptosis. PA200 has been identified as a large nuclear protein that stimulates proteasomal hydrolysis of peptides.

Genes:
* pan (FPV09_10350): proteasome-activating nucleotidase [K03420]
* psmA (FPV09_06715): archaeal proteasome endopeptidase complex subunit alpha [K03432; EC 3.4.25.1]
* psmB (FPV09_05810): archaeal proteasome endopeptidase complex subunit beta [K03433; EC 3.4.25.1]
* psmB (FPV09_10155): archaeal proteasome endopeptidase complex subunit beta [K03433; EC 3.4.25.1]
